L-phenylalanine degradation in Pseudacidovorax intermedius

Class: Amino-acid degradation. Proteins placed by automatic annotation (unreviewed entries).

Sub-pathway: acetoacetate and fumarate from L-phenylalanine
Step 1 of 6: phenylalanine 4-monooxygenase (EC 1.14.16.1). Genes: NS331_11530 (A0A147GW00), DFR41_10743 (A0A370FD29)
  (6R)-L-erythro-5,6,7,8-tetrahydrobiopterin + L-phenylalanine + O2 = (4aS,6R)-4a-hydroxy-L-erythro-5,6,7,8-tetrahydrobiopterin + L-tyrosine [RHEA:20273]

Not placed at a step:
Other members. Genes: NS331_17210 (A0A147GQJ9), NS331_13500 (A0A147GSG8), DFR41_101720 (A0A370FQ15), DFR41_101980 (A0A370FQQ8)
